Cobalamine/B12 biosynthesis in Isosphaera pallida ATCC 43644

Genome GCF_000186345.1 (Planctomycetota); 8 of 24 orthologous groups present.

- CysG, Uroporphyrinogen-III C-methyltransferase (COG0007; EC 2.1.1.107): ISOP_RS17605 (WP_013566150.1, 530 aa)
- CobL, Precorrin-6B methylase 1 (COG2241; EC 2.1.1.132): ISOP_RS19445 (WP_013566476.1, 422 aa)
- CobL, Precorrin-6B methylase 2 (COG2242; EC 2.1.1.132): ISOP_RS19445 (WP_013566476.1, 422 aa), ISOP_RS21370 (WP_013566155.1, 316 aa)
- CobB, Cobyrinic acid a,c-diamide synthase (COG1797; EC 6.3.5.9;EC6.3.5.11): ISOP_RS17870 (WP_013566200.1, 503 aa)
- PduO, Cob(II)alamin adenosyltransferase (COG2096; EC 2.5.1.17): ISOP_RS01250 (WP_013563117.1, 185 aa)
- CobS, Cobalamin synthase CobS (adenosylcobinamide-GDP ribazoletransferase) (COG0368; EC 2.7.8.26): ISOP_RS12895 (WP_013565266.1, 259 aa)
- SirB, Sirohydrochlorin ferrochelatase (COG2138; EC 4.99.1.3): ISOP_RS05270 (WP_013563872.1, 142 aa)
- CobT, NaMN:DMB phosphoribosyltransferase (COG2038; EC 2.4.2.21): ISOP_RS12900 (WP_013565267.1, 339 aa)
Not found in this genome: CobF (COG2243), CobJ (COG1010), CobM (COG2875), CobK (COG2099), CobH (COG2082), CobN (COG1429), CobT2 (COG4547), BtuR (COG2109), CobQ (COG1492), CbiB (COG1270), CobY (COG2266), CobU (COG2087), CbiK (COG4822), CbiG (COG2073), CbiD (COG1903), CbiZ (COG1865)
